Pathway: D-Amino acid metabolism - Rhizoctonia solani
KEGG pathway rsx00470
Organism: Rhizoctonia solani (Eukaryotes > Fungi > Basidiomycetes > Agaricomycetes)
Derived from the reference map by orthology, which does not show that the pathway is active here.
Only part of this genome's gene assignments is listed here.
Class: Metabolism > Metabolism of other amino acids

Reactions
* cis-4-Hydroxy-D-proline => 1-Pyrroline-4-hydroxy-2-carboxylate. cis-4-Hydroxy-D-proline + Oxygen <=> 1-Pyrroline-4-hydroxy-2-carboxylate + Hydrogen peroxide (R04221, EC 1.4.3.3). Catalysed by D-amino-acid oxidase: RhiXN_08683.
* D-Arginine => D-Ornithine. D-Arginine + H2O <=> D-Ornithine + Urea (R02458, EC 3.5.3.10). Catalysed by guanidinobutyrase / D-arginase: RhiXN_04307, RhiXN_04370.
* D-Ornithine => 5-Amino-2-oxopentanoic acid. D-Ornithine + H2O + Oxygen <=> 5-Amino-2-oxopentanoic acid + Ammonia + Hydrogen peroxide (R02457, EC 1.4.3.3). Catalysed by D-amino-acid oxidase: RhiXN_08683.
* D-Arginine => 5-Guanidino-2-oxopentanoate. D-Arginine + H2O + Oxygen <=> 5-Guanidino-2-oxopentanoate + Ammonia + Hydrogen peroxide (R02923, EC 1.4.3.3). Catalysed by D-amino-acid oxidase: RhiXN_08683.
* D-Serine <=> Pyruvate. D-Serine <=> Pyruvate + Ammonia (R00221, EC 4.3.1.18). Catalysed by D-serine ammonia-lyase: RhiXN_03247.
* D-Proline => 1-Pyrroline-2-carboxylate. D-Proline + Oxygen <=> 1-Pyrroline-2-carboxylate + Hydrogen peroxide (R02894, EC 1.4.3.3). Catalysed by D-amino-acid oxidase: RhiXN_08683.
